Organism: Epilithonimonas hominis. Proteins placed by automatic annotation (unreviewed entries).

Member: enoyl-[acyl-carrier-protein] reductase (NADH) (EC 1.3.1.9); trans-2-enoyl-CoA reductase (NAD(+)) (EC 1.3.1.44). Genes: fabV (SAMN05421793_10568, A0A1H6IB36)
  a 2,3-saturated acyl-[ACP] + NAD(+) = a (2E)-enoyl-[ACP] + NADH + H(+) [RHEA:10240]
  a 2,3-saturated acyl-CoA + NAD(+) = a (2E)-enoyl-CoA + NADH + H(+) [RHEA:18177]
Member: beta-ketoacyl-[acyl-carrier-protein] synthase III (EC 2.3.1.180). Genes: fabH (SAMN05421793_10148, A0A1H6HQW0), fabH (SAMN05421793_15310, A0A1H6M0V3)
  malonyl-[ACP] + acetyl-CoA + H(+) = 3-oxobutanoyl-[ACP] + CO2 + CoA [RHEA:12080]
Member: 3-oxoacyl-[acyl-carrier-protein] reductase (EC 1.1.1.100). Genes: SAMN05421793_12333 (A0A1H6KAY9)
  a (3R)-hydroxyacyl-[ACP] + NADP(+) = a 3-oxoacyl-[ACP] + NADPH + H(+) [RHEA:17397]
Member: beta-ketoacyl-[acyl-carrier-protein] synthase I (EC 2.3.1.41); beta-ketoacyl-[acyl-carrier-protein] synthase II (EC 2.3.1.179). Genes: SAMN05421793_11148 (A0A1H6J1V0)
  a fatty acyl-[ACP] + malonyl-[ACP] + H(+) = a 3-oxoacyl-[ACP] + holo-[ACP] + CO2 [RHEA:22836]
  (9Z)-hexadecenoyl-[ACP] + malonyl-[ACP] + H(+) = 3-oxo-(11Z)-octadecenoyl-[ACP] + holo-[ACP] + CO2 [RHEA:55040]
Other members. Genes: SAMN05421793_10859 (A0A1H6IV07), acpP (SAMN05421793_11149, A0A1H6J141)

Pathway: fatty acid biosynthesis (lipid metabolism) in Epilithonimonas hominis.
